Glycerol degradation via glycerol kinase pathway in Leptospira neocaledonica

Class: Polyol metabolism. Proteins placed by automatic annotation (unreviewed entries).

Sub-pathway: sn-glycerol 3-phosphate from glycerol
Step 1 of 1: glycerol kinase (EC 2.7.1.30). Genes: glpK (CH365_01185, A0A2N0A3G1)
  glycerol + ATP = sn-glycerol 3-phosphate + ADP + H(+) [RHEA:21644]
